S-methyl-5'-thioadenosine degradation I

Organism: Ostreococcus lucimarinus
Source: OlucimarinusCyc enzyme list, placed on PMN pathways by enzyme name (computationally predicted pathway/genome database)

Identifier: PWY-6754
Pathway class: S-methyl-5'-thioadenosine Degradation
Part of: L-methionine salvage cycle I (bacteria and plants); L-methionine salvage cycle II (plants)
Linked pathways: S-methyl-5'-thioadenosine -> spermine biosynthesis -> spermidine biosynthesis I
Evidence in the reference record: experimental
References: PMID 15557090

Summary (from the reference record of this pathway):
General Background S-methyl-5'-thioadenosine (MTA) is a side product in the biosynthesis of several important compounds. An important case is polyamine synthesis, where L-methionine is consumed through the utilization of S-adenosyl-L-methionine (SAM) in a reaction that releases MTA (see the pathway superpathway of polyamine biosynthesis II). MTA is a strong inhibitor of polyamine biosynthesis and transmethylation reactions, and its concentration needs to be tightly regulated. Another example is found in the pathogen Pseudomonas aeruginosa, where MTA is a by product in the synthesis of the autoinducer compounds PAI-1 and PAI-2 (see autoinducer AI-1 biosynthesis). To ensure that the pathways that produce MTA as a byproduct are not blocked, the organism must remove this compound. The most common way of achieving it is through the methionine salvage pathway, in which MTA is recycled through a series of reactions back to AMP and L-methionine. While the methionine salvage pathway is widely conserved, its initial steps, converting MTA to S-methyl-5-thio-α-D-ribose 1-phosphate, differ among microorganisms and plants (such as the bacteria Klebsiella pneumoniae [PMID 8694776] and Bacillus subtilis [PMID 12022921]), protozoans (such as Giardia intestinalis and Plasmodium falciparum [PMID 2854458]) and mammalian cells. The different routes employed by these organisms are described in the different pathways under S-methyl-5'-thioadenosine Degradation. About This Pathway This pathway is found mostly in bacteria and plants. In it MTA is degraded to S-methyl-5-thio-α-D-ribose 1-phosphate (MTRP) in two steps; MTA is initially cleaved to adenine and S-methyl-5-thio-D-ribose (MTR) by 5'-methylthioadenosine nucleosidase, followed by phosphorylation of MTR to MTRP by 5'-methylthioribose kinase.

Reaction steps:
1. S-methyl-5'-thioadenosine + H2O => 5-(methylsulfanyl)-D-ribose + adenine (EC 3.2.2.9, 3.2.2.16; METHYLTHIOADENOSINE-NUCLEOSIDASE-RXN)
   no enzyme is linked to this step in the database
2. ATP + 5-(methylsulfanyl)-D-ribose => H+ + ADP + S-methyl-5-thio-α-D-ribose 1-phosphate (EC 2.7.1.100; 5-METHYLTHIORIBOSE-KINASE-RXN)
   enzyme: MTR kinase, encoded by GWEUK.7.197.1

Genes (1): GWEUK.7.197.1
